# N-Glycan biosynthesis - Medicago truncatula (barrel medic)
KEGG pathway mtr00510
Organism: Medicago truncatula (barrel medic) (Eukaryotes > Plants > Eudicots > Pea family)
Projected from a reference pathway through KEGG orthologs, so not all of it need apply to this organism.
Class: Metabolism > Glycan biosynthesis and metabolism

[N-glycan precursor biosynthesis (module M00055, complete in this genome)]
1) Dolichyl phosphate => N-Acetyl-D-glucosaminyldiphosphodolichol. UDP-N-acetyl-alpha-D-glucosamine + Dolichyl phosphate <=> UMP + N-Acetyl-D-glucosaminyldiphosphodolichol (R05969, EC 2.7.8.15). Catalysed by UDP-N-acetylglucosamine--dolichyl-phosphate N-acetylglucosaminephosphotransferase: 25479576, 25488882, 25502427.
2) N-Acetyl-D-glucosaminyldiphosphodolichol => N,N'-Chitobiosyldiphosphodolichol. UDP-N-acetyl-D-glucosamine + N-Acetyl-D-glucosaminyldiphosphodolichol <=> UDP + N,N'-Chitobiosyldiphosphodolichol (R05970, EC 2.4.1.141). Catalysed by beta-1,4-N-acetylglucosaminyltransferase: 11429491, 25490289; beta-1,4-N-acetylglucosaminyltransferase: 11432518.
3) N,N'-Chitobiosyldiphosphodolichol => (GlcNAc)2 (Man)1 (PP-Dol)1. GDP-D-mannose + N,N'-Chitobiosyldiphosphodolichol <=> GDP + G00003 (R05972, EC 2.4.1.142). Catalysed by beta-1,4-mannosyltransferase: 11416406.
4) (GlcNAc)2 (Man)1 (PP-Dol)1 => (GlcNAc)2 (Man)2 (PP-Dol)1. GDP-D-mannose + G00003 <=> GDP + G00004 (R05973, EC 2.4.1.132). Catalysed by alpha-1,3/alpha-1,6-mannosyltransferase: 11420245.
5) (GlcNAc)2 (Man)2 (PP-Dol)1 => (GlcNAc)2 (Man)3 (PP-Dol)1. GDP-D-mannose + G00004 <=> GDP + G00005 (R06238, EC 2.4.1.257). Catalysed by alpha-1,3/alpha-1,6-mannosyltransferase: 11420245.
6) (GlcNAc)2 (Man)3 (PP-Dol)1 => (GlcNAc)2 (Man)4 (PP-Dol)1. G00005 + GDP-D-mannose <=> G10526 + GDP (R06127, EC 2.4.1.131). Catalysed by alpha-1,2-mannosyltransferase: 25500706.
7) (GlcNAc)2 (Man)4 (PP-Dol)1 => (GlcNAc)2 (Man)5 (PP-Dol)1. G10526 + GDP-D-mannose <=> G00006 + GDP (R06128, EC 2.4.1.131). Catalysed by alpha-1,2-mannosyltransferase: 25500706.
8) (GlcNAc)2 (Man)5 (PP-Dol)1 => (GlcNAc)2 (Man)6 (PP-Dol)1. Dolichyl phosphate D-mannose + G00006 <=> Dolichyl phosphate + G10595 (R06258, EC 2.4.1.258). Catalysed by alpha-1,3-mannosyltransferase: 11434786.
9) (GlcNAc)2 (Man)6 (PP-Dol)1 => (GlcNAc)2 (Man)7 (PP-Dol)1. Dolichyl phosphate D-mannose + G10595 <=> Dolichyl phosphate + G10596 (R06259, EC 2.4.1.259). Catalysed by alpha-1,2-mannosyltransferase: 11406853.
10) (GlcNAc)2 (Man)7 (PP-Dol)1 => (GlcNAc)2 (Man)8 (PP-Dol)1. Dolichyl phosphate D-mannose + G10596 <=> Dolichyl phosphate + G10597 (R06260, EC 2.4.1.260). Catalysed by alpha-1,6-mannosyltransferase: 25500106.
11) (GlcNAc)2 (Man)8 (PP-Dol)1 => (GlcNAc)2 (Man)9 (PP-Dol)1. Dolichyl phosphate D-mannose + G10597 <=> Dolichyl phosphate + G00007 (R06261, EC 2.4.1.261). Catalysed by alpha-1,2-mannosyltransferase: 11406853.
12) From the substrate of step 1: Dolichyl phosphate => Dolichyl beta-D-glucosyl phosphate. UDP-glucose + Dolichyl phosphate <=> UDP + Dolichyl beta-D-glucosyl phosphate (R01005, EC 2.4.1.117). Catalysed by dolichyl-phosphate beta-glucosyltransferase: 11446868.
13) Dolichyl beta-D-glucosyl phosphate + (GlcNAc)2 (Man)9 (PP-Dol)1 => (Glc)1 (GlcNAc)2 (Man)9 (PP-Dol)1. Dolichyl D-glucosyl phosphate + G00007 <=> Dolichyl phosphate + G10598 (R06262, EC 2.4.1.267). Catalysed by alpha-1,3-glucosyltransferase: 25495617.
14) (Glc)1 (GlcNAc)2 (Man)9 (PP-Dol)1 => (Glc)2 (GlcNAc)2 (Man)9 (PP-Dol)1. Dolichyl D-glucosyl phosphate + G10598 <=> Dolichyl phosphate + G10599 (R06263, EC 2.4.1.265). Catalysed by alpha-1,3-glucosyltransferase: 11426681, 120577389.
15) (Glc)2 (GlcNAc)2 (Man)9 (PP-Dol)1 => (Glc)3 (GlcNAc)2 (Man)9 (PP-Dol)1. Dolichyl D-glucosyl phosphate + G10599 <=> Dolichyl phosphate + G00008 (R06264, EC 2.4.1.256). Catalysed by alpha-1,2-glucosyltransferase: 11413460.

[N-glycan precursor trimming (module M00073, complete in this genome)]
1) (Glc)3 (GlcNAc)2 (Man)9 (Asn)1 => (Glc)2 (GlcNAc)2 (Man)9 (Asn)1. H2O + G00009 <=> beta-D-Glucose + G00171 (R05979, EC 3.2.1.106). Catalysed by mannosyl-oligosaccharide glucosidase: 25501732.
2) (Glc)2 (GlcNAc)2 (Man)9 (Asn)1 => (Glc)1 (GlcNAc)2 (Man)9 (Asn)1. H2O + G00171 <=> D-Glucose + G00010 (R05980, EC 3.2.1.207). Catalysed by mannosyl-oligosaccharide alpha-1,3-glucosidase: 11424998.
3) (Glc)1 (GlcNAc)2 (Man)9 (Asn)1 => (GlcNAc)2 (Man)9 (Asn)1. H2O + G00010 <=> D-Glucose + G00011 (R05981, EC 3.2.1.207). Catalysed by mannosyl-oligosaccharide alpha-1,3-glucosidase: 11424998.
4) (GlcNAc)2 (Man)9 (Asn)1 => (GlcNAc)2 (Man)8 (Asn)1. H2O + G00011 <=> D-Mannose + G10694 (R06722, EC 3.2.1.209). Catalysed by endoplasmic reticulum Man9GlcNAc2 1,2-alpha-mannosidase: 11438869.
5) (GlcNAc)2 (Man)8 (Asn)1 => (GlcNAc)2 (Man)5 (Asn)1. G10694 + 3 H2O <=> G00012 + 3 D-Mannose (R12479, EC 3.2.1.113). Catalysed by mannosyl-oligosaccharide alpha-1,2-mannosidase: 11438644, 120575730, 25491240.

[Further reactions]
  (GlcNAc)3 (Man)5 (Asn)1 => (GlcNAc)3 (Man)3 (Asn)1. G00013 + 2 H2O <=> G00014 + 2 alpha-D-Mannose (R05984, EC 3.2.1.114). Catalysed by alpha-mannosidase II: 11439146.
  (GlcNAc)3 (Man)3 (Asn)1 => (GlcNAc)4 (Man)3 (Asn)1. UDP-N-acetyl-D-glucosamine + G00014 <=> UDP + G00015 (R05985, EC 2.4.1.143). Catalysed by alpha-1,6-mannosyl-glycoprotein beta-1,2-N-acetylglucosaminyltransferase: 25483041.
  (GlcNAc)4 (Man)3 (Asn)1 => (GlcNAc)5 (Man)3 (Asn)1. UDP-N-acetyl-D-glucosamine + G00015 <=> UDP + G00019 (R05986, EC 2.4.1.144). Catalysed by beta-1,4-mannosyl-glycoprotein beta-1,4-N-acetylglucosaminyltransferase: 11425546, 11441234, 25497910, 25501857.
  (Glc)3 (GlcNAc)2 (Man)9 (PP-Dol)1 + Protein asparagine => Dolichyl diphosphate + (Glc)3 (GlcNAc)2 (Man)9 (Asn)1. Protein asparagine + G00008 <=> Dolichyl diphosphate + G00009 (R05976, EC 2.4.99.18). Catalysed by dolichyl-diphosphooligosaccharide---protein glycosyltransferase: 11417285, 11419582; dolichyl-diphosphooligosaccharide---protein glycosyltransferase subunit 1 (ribophorin I): 11419421, 11422511; dolichyl-diphosphooligosaccharide---protein glycosyltransferase subunit 2 (ribophorin II): 25484247; dolichyl-diphosphooligosaccharide---protein glycosyltransferase subunit DAD1/OST2: 11421886, 11430971; dolichyl-diphosphooligosaccharide---protein glycosyltransferase subunit DDOST/WBP1: 25492724; dolichyl-diphosphooligosaccharide---protein glycosyltransferase subunit MAGT1/TUSC3: 25485242; oligosaccharyltransferase complex subunit OSTC: 11441160; transmembrane protein 258: 112421021.
  Dolichol => Dolichyl phosphate. CTP + Dolichol <=> CDP + Dolichyl phosphate (R01018, EC 2.7.1.108). Catalysed by dolichol kinase: 25487856.
  GDP-mannose + Dolichyl phosphate => Dolichyl phosphate D-mannose. GDP-mannose + Dolichyl phosphate <=> GDP + Dolichyl phosphate D-mannose (R01009, EC 2.4.1.83). Catalysed by dolichol-phosphate mannosyltransferase: 11416098, 25493039; dolichol phosphate-mannose biosynthesis regulatory protein: 11425238, 11441268; dolichol-phosphate mannosyltransferase subunit 3: 25490475, 25498274.
  (GlcNAc)2 (Man)5 (Asn)1 => (GlcNAc)3 (Man)5 (Asn)1. UDP-N-acetyl-D-glucosamine + G00012 <=> UDP + G00013 (R05983, EC 2.4.1.101). Catalysed by alpha-1,3-mannosyl-glycoprotein beta-1,2-N-acetylglucosaminyltransferase: 11428168.
  Dolichyl diphosphate => Dolichyl phosphate. Dolichyl diphosphate + H2O <=> Dolichyl phosphate + Orthophosphate (R01004, EC 3.6.1.43). Catalysed by dolichyldiphosphatase: 25484036.
  Polyprenol => Dolichol. Dolichol + NADP+ <=> Polyprenol + NADPH + H+ (R12299, EC 1.3.1.94). Catalysed by 3-oxo-5-alpha-steroid 4-dehydrogenase 3 / polyprenol reductase: 11446571.
  Polyprenol => ditrans,polycis-Polyprenal. Polyprenol + NAD+ <=> ditrans,polycis-Polyprenal + NADH + H+ (R13402, EC 1.1.1.441). Catalysed by polyprenol dehydrogenase [NAD(P)H]: 11422406, 25497106.
  ditrans,polycis-Polyprenal => Dolichal. Dolichal + NADP+ <=> ditrans,polycis-Polyprenal + NADPH + H+ (R13444, EC 1.3.1.94). Catalysed by 3-oxo-5-alpha-steroid 4-dehydrogenase 3 / polyprenol reductase: 11446571.
  Dolichal => Dolichol. Dolichol + NADP+ <=> Dolichal + NADPH + H+ (R13403, EC 1.1.1.441). Catalysed by polyprenol dehydrogenase [NAD(P)H]: 11422406, 25497106.

[Interactions and regulation (reference wiring, genes placed by orthology)]
  11438869 [MAN1B] is linked to 11438644 [MAN1A_C]/120575730 [MAN1A_C]/25491240 [MAN1A_C] (relation type not given).
  11438644 [MAN1A_C]/120575730 [MAN1A_C]/25491240 [MAN1A_C] is linked to 11428168 [MGAT1] (relation type not given).

[Modules complete in this genome]
  N-glycan precursor biosynthesis (M00055)
  N-glycosylation by oligosaccharyltransferase (M00072)
  N-glycan precursor trimming (M00073)
